Cell Envelope Biosynthesis in Salinispora tropica CNB 440
Subsystem of EMBL GEMs Salinispora tropica CNB 440, a genome-scale metabolic model of Salinispora tropica CNB 440. It holds 112 reactions and 58 genes.
The model file names no subsystems; reactions are grouped by the subsystem or pathway that their identifiers have in BiGG, VMH, KEGG or MetaCyc, so a group may be only a fragment of its pathway.

- Acetoacetyl-ACP + H+ + NADPH ⇌ (3R)-3-Hydroxyacyl-[acyl-carrier protein] + NADP+ in the cytosol. 3-oxoacyl-[acyl-carrier-protein] reductase (n-C4:0) (EC 1.1.1.100), encoded by WP_011904046.1 or WP_011906075.1 or WP_012013827.1 or WP_012014021.1 or WP_026275129.1.
- (3R)-3-Hydroxyacyl-[acyl-carrier protein] → But-2-enoyl-[acyl-carrier protein] + H2O in the cytosol. 3-hydroxyacyl-[acyl-carrier-protein] dehydratase (n-C4:0) (EC 4.2.1.58), encoded by WP_012014019.1.
- But-2-enoyl-[acyl-carrier protein] + H+ + NADH → Butyryl-ACP (n-C4:0ACP) + NAD+ in the cytosol. Enoyl-[acyl-carrier-protein] reductase (NADH) (n-C4:0) (EC 2.3.1.-), encoded by WP_012013832.1.
- Butyryl-ACP (n-C4:0ACP) + H+ + Malonyl-[acyl-carrier protein] → 3-Oxohexanoyl-[acyl-carrier protein] + Acyl carrier protein + CO2 in the cytosol. 3-oxoacyl-[acyl-carrier-protein] synthase (n-C6:0) (EC 2.3.1.86), encoded by WP_012013727.1 or WP_012014589.1 or WP_018832569.1 or WP_026274866.1.
- 3-Oxohexanoyl-[acyl-carrier protein] + H+ + NADPH ⇌ (R)-3-Hydroxyhexanoyl-[acyl-carrier protein] + NADP+ in the cytosol. 3-oxoacyl-[acyl-carrier-protein] reductase (n-C6:0) (EC 2.3.1.86), encoded by WP_011904046.1 or WP_011906075.1 or WP_012013827.1 or WP_012014021.1 or WP_026275129.1.
- (R)-3-Hydroxyhexanoyl-[acyl-carrier protein] → H2O + Trans-Hex-2-enoyl-[acyl-carrier protein] in the cytosol. 3-hydroxyacyl-[acyl-carrier-protein] dehydratase (n-C6:0) (EC 4.2.1.59), encoded by WP_012014019.1.
- H+ + NADH + Trans-Hex-2-enoyl-[acyl-carrier protein] → Hexanoyl-ACP (n-C6:0ACP) + NAD+ in the cytosol. Enoyl-[acyl-carrier-protein] reductase (NADH) (n-C6:0) (EC 2.3.1.-), encoded by WP_012013832.1.
- H+ + Hexanoyl-ACP (n-C6:0ACP) + Malonyl-[acyl-carrier protein] → 3-Oxooctanoyl-[acyl-carrier protein] + Acyl carrier protein + CO2 in the cytosol. 3-oxoacyl-[acyl-carrier-protein] synthase (n-C8:0) (EC 2.3.1.86), encoded by WP_012013727.1 or WP_012014589.1 or WP_018832569.1 or WP_026274866.1.
- 3-Oxooctanoyl-[acyl-carrier protein] + H+ + NADPH ⇌ (R)-3-Hydroxyoctanoyl-[acyl-carrier protein] + NADP+ in the cytosol. 3-oxoacyl-[acyl-carrier-protein] reductase (n-C8:0) (EC 2.3.1.86), encoded by WP_011904046.1 or WP_011906075.1 or WP_012013827.1 or WP_012014021.1 or WP_026275129.1.
- (R)-3-Hydroxyoctanoyl-[acyl-carrier protein] → H2O + Trans-Oct-2-enoyl-[acyl-carrier protein] in the cytosol. 3-hydroxyacyl-[acyl-carrier-protein] dehydratase (n-C8:0) (EC 4.2.1.59), encoded by WP_012014019.1.
- H+ + NADH + Trans-Oct-2-enoyl-[acyl-carrier protein] → NAD+ + Octanoyl-ACP (n-C8:0ACP) in the cytosol. Enoyl-[acyl-carrier-protein] reductase (NADH) (n-C8:0) (EC 2.3.1.-), encoded by WP_012013832.1.
- H+ + Malonyl-[acyl-carrier protein] + Octanoyl-ACP (n-C8:0ACP) → 3-Oxodecanoyl-[acyl-carrier protein] + Acyl carrier protein + CO2 in the cytosol. 3-oxoacyl-[acyl-carrier-protein] synthase (n-C10:0) (EC 2.3.1.86), encoded by WP_012013727.1 or WP_012014589.1 or WP_018832569.1 or WP_026274866.1.
- 3-Oxodecanoyl-[acyl-carrier protein] + H+ + NADPH ⇌ (R)-3-Hydroxydecanoyl-[acyl-carrier protein] + NADP+ in the cytosol. 3-oxoacyl-[acyl-carrier-protein] reductase (n-C10:0) (EC 2.3.1.86), encoded by WP_011904046.1 or WP_011906075.1 or WP_012013827.1 or WP_012014021.1 or WP_026275129.1.
- (R)-3-Hydroxydecanoyl-[acyl-carrier protein] → H2O + Trans-Dec-2-enoyl-[acyl-carrier protein] in the cytosol. 3-hydroxyacyl-[acyl-carrier-protein] dehydratase (n-C10:0) (EC 4.2.1.59), encoded by WP_012014019.1.
- H+ + NADH + Trans-Dec-2-enoyl-[acyl-carrier protein] → Decanoyl-ACP (n-C10:0ACP) + NAD+ in the cytosol. Enoyl-[acyl-carrier-protein] reductase (NADH) (n-C10:0) (EC 2.3.1.-), encoded by WP_012013832.1.
- Decanoyl-ACP (n-C10:0ACP) + H+ + Malonyl-[acyl-carrier protein] → 3-Oxododecanoyl-[acyl-carrier protein] + Acyl carrier protein + CO2 in the cytosol. 3-oxoacyl-[acyl-carrier-protein] synthase (n-C12:0) (EC 2.3.1.86), encoded by WP_012013727.1 or WP_012014589.1 or WP_018832569.1 or WP_026274866.1.
- 3-Oxododecanoyl-[acyl-carrier protein] + H+ + NADPH ⇌ (R)-3-Hydroxydodecanoyl-[acyl-carrier protein] + NADP+ in the cytosol. 3-oxoacyl-[acyl-carrier-protein] reductase (n-C12:0) (EC 2.3.1.86), encoded by WP_011904046.1 or WP_011906075.1 or WP_012013827.1 or WP_012014021.1 or WP_026275129.1.
- (R)-3-Hydroxydodecanoyl-[acyl-carrier protein] → H2O + Trans-Dodec-2-enoyl-[acyl-carrier protein] in the cytosol. 3-hydroxyacyl-[acyl-carrier-protein] dehydratase (n-C12:0) (EC 4.2.1.59), encoded by WP_012014019.1.
- H+ + NADH + Trans-Dodec-2-enoyl-[acyl-carrier protein] → Dodecanoyl-ACP (n-C12:0ACP) + NAD+ in the cytosol. Enoyl-[acyl-carrier-protein] reductase (NADH) (n-C12:0) (EC 2.3.1.-), encoded by WP_012013832.1.
- Dodecanoyl-ACP (n-C12:0ACP) + H+ + Malonyl-[acyl-carrier protein] → 3-Oxotetradecanoyl-[acyl-carrier protein] + Acyl carrier protein + CO2 in the cytosol. 3-oxoacyl-[acyl-carrier-protein] synthase (n-C14:0) (EC 2.3.1.86), encoded by WP_012013727.1 or WP_012014589.1 or WP_018832569.1 or WP_026274866.1.
- 3-Oxotetradecanoyl-[acyl-carrier protein] + H+ + NADPH ⇌ (R)-3-Hydroxytetradecanoyl-[acyl-carrier protein] + NADP+ in the cytosol. 3-oxoacyl-[acyl-carrier-protein] reductase (n-C14:0) (EC 2.3.1.86), encoded by WP_011904046.1 or WP_011906075.1 or WP_012013827.1 or WP_012014021.1 or WP_026275129.1.
- (R)-3-Hydroxytetradecanoyl-[acyl-carrier protein] → H2O + Trans-Tetradec-2-enoyl-[acyl-carrier protein] in the cytosol. 3-hydroxyacyl-[acyl-carrier-protein] dehydratase (n-C14:0) (EC 4.2.1.59), encoded by WP_012014019.1.
- H+ + NADH + Trans-Tetradec-2-enoyl-[acyl-carrier protein] → Myristoyl-ACP (n-C14:0ACP) + NAD+ in the cytosol. Enoyl-[acyl-carrier-protein] reductase (NADH) (n-C14:0) (EC 2.3.1.-), encoded by WP_012013832.1.
- H+ + Malonyl-[acyl-carrier protein] + Myristoyl-ACP (n-C14:0ACP) → 3-Oxohexadecanoyl-[acyl-carrier protein] + Acyl carrier protein + CO2 in the cytosol. 3-oxoacyl-[acyl-carrier-protein] synthase (n-C16:0) (EC 2.3.1.86), encoded by WP_012013727.1 or WP_012014589.1 or WP_018832569.1 or WP_026274866.1.
- 3-Oxohexadecanoyl-[acyl-carrier protein] + H+ + NADPH ⇌ R-3-hydroxypalmitoyl-[acyl-carrier protein] + NADP+ in the cytosol. 3-oxoacyl-[acyl-carrier-protein] reductase (n-C16:0) (EC 2.3.1.86), encoded by WP_011904046.1 or WP_011906075.1 or WP_012013827.1 or WP_012014021.1 or WP_026275129.1.
- R-3-hydroxypalmitoyl-[acyl-carrier protein] → H2O + Trans-Hexadec-2-enoyl-[acyl-carrier protein] in the cytosol. 3-hydroxyacyl-[acyl-carrier-protein] dehydratase (n-C16:0) (EC 4.2.1.59), encoded by WP_012014019.1.
- H+ + NADH + Trans-Hexadec-2-enoyl-[acyl-carrier protein] → NAD+ + Palmitoyl-ACP (n-C16:0ACP) in the cytosol. Enoyl-[acyl-carrier-protein] reductase (NADH) (n-C16:0) (EC 1.3.1.9), encoded by WP_012013832.1.
- H+ + Malonyl-[acyl-carrier protein] + Palmitoyl-ACP (n-C16:0ACP) → 3-Oxooctadecanoyl-[acyl-carrier protein] + Acyl carrier protein + CO2 in the cytosol. 3-oxoacyl-[acyl-carrier-protein] synthase (n-C18:0) (EC 2.3.1.41), encoded by WP_012013727.1 or WP_018832569.1 or WP_026274866.1.
- 3-Oxooctadecanoyl-[acyl-carrier protein] + H+ + NADPH ⇌ (R)-3-Hydroxyoctadecanoyl-[acyl-carrier protein] + NADP+ in the cytosol. 3-oxoacyl-[acyl-carrier-protein] reductase (n-C18:0) (EC 1.1.1.100), encoded by WP_011904046.1 or WP_011906075.1 or WP_012013827.1 or WP_012014021.1 or WP_026275129.1.
- (R)-3-Hydroxyoctadecanoyl-[acyl-carrier protein] → H2O + Trans-octadec-2-enoyl-[acyl-carrier protein] in the cytosol. 3-hydroxyacyl-[acyl-carrier-protein] dehydratase (n-C18:0) (EC 4.2.1.61), encoded by WP_012014019.1.
- H+ + NADH + Trans-octadec-2-enoyl-[acyl-carrier protein] → NAD+ + Octadecanoyl-ACP (n-C18:0ACP) in the cytosol. Enoyl-[acyl-carrier-protein] reductase (NADH) (n-C18:0) (EC 1.3.1.9), encoded by WP_012013832.1.
- Acyl carrier protein + ATP + Tetradecanoate (n-C14:0) → AMP + Myristoyl-ACP (n-C14:0ACP) + Diphosphate in the cytosol. Acyl-[acyl-carrier-protein] synthetase (n-C14:0) (EC 6.2.1.20), encoded by WP_011904567.1 or WP_012013639.1.
- Acyl carrier protein + ATP + Tetradecenoate (n-C14:1) → AMP + Diphosphate + Cis-tetradec-7-enoyl-[acyl-carrier protein] (n-C14:1) in the cytosol. Acyl-[acyl-carrier-protein] synthetase  (n-C14:1) (EC 6.2.1.20), encoded by WP_011904567.1 or WP_012013639.1.
- H+ + Malonyl-[acyl-carrier protein] + Cis-tetradec-7-enoyl-[acyl-carrier protein] (n-C14:1) → 3-oxo-cis-palm-9-eoyl-[acyl-carrier protein] + Acyl carrier protein + CO2 in the cytosol. 3-oxoacyl-[acyl-carrier-protein] synthase (n-C16:1) (EC 2.3.1.41), encoded by WP_012013727.1 or WP_018832569.1 or WP_026274866.1.
- 3-oxo-cis-palm-9-eoyl-[acyl-carrier protein] + H+ + NADPH → (R)-3-hydroxy-cis-palm-9-eoyl-[acyl-carrier protein] + NADP+ in the cytosol. 3-oxoacyl-[acyl-carrier-protein] reductase (n-C16:1) (EC 1.1.1.100), encoded by WP_011904046.1 or WP_011906075.1 or WP_012013827.1 or WP_012014021.1 or WP_026275129.1.
- (R)-3-hydroxy-cis-palm-9-eoyl-[acyl-carrier protein] → H2O + Trans-3-cis-9-palmitoleoyl-[acyl-carrier protein] in the cytosol. 3-hydroxyacyl-[acyl-carrier-protein] dehydratase (n-C16:1) (EC 4.2.1.61), encoded by WP_012014019.1.
- H+ + NADH + Trans-3-cis-9-palmitoleoyl-[acyl-carrier protein] → Cis-hexadec-9-enoyl-[acyl-carrier protein] (n-C16:1) + NAD+ in the cytosol. Enoyl-[acyl-carrier-protein] reductase (NADH) (n-C16:1) (EC 1.3.1.9), encoded by WP_012013832.1.
- H+ + Cis-hexadec-9-enoyl-[acyl-carrier protein] (n-C16:1) + Malonyl-[acyl-carrier protein] → 3-oxo-cis-vacc-11-enoyl-[acyl-carrier protein] + Acyl carrier protein + CO2 in the cytosol. 3-oxoacyl-[acyl-carrier-protein] synthase (n-C18:1) (EC 2.3.1.179), encoded by WP_012013727.1 or WP_018832569.1 or WP_026274866.1.
- 3-oxo-cis-vacc-11-enoyl-[acyl-carrier protein] + H+ + NADPH → (R)-3-hydroxy-cis-vacc-11-enoyl-[acyl-carrier protein] + NADP+ in the cytosol. 3-oxoacyl-[acyl-carrier-protein] reductase (n-C18:1) (EC 1.1.1.100), encoded by WP_011904046.1 or WP_011906075.1 or WP_012013827.1 or WP_012014021.1 or WP_026275129.1.
- (R)-3-hydroxy-cis-vacc-11-enoyl-[acyl-carrier protein] → H2O + Trans-3-cis-11-vacceoyl-[acyl-carrier protein] in the cytosol. 3-hydroxyacyl-[acyl-carrier-protein] dehydratase (n-C18:1) (EC 4.2.1.61), encoded by WP_012014019.1.
- H+ + NADH + Trans-3-cis-11-vacceoyl-[acyl-carrier protein] → NAD+ + Cis-octadec-11-enoyl-[acyl-carrier protein] (n-C18:1) in the cytosol. Enoyl-[acyl-carrier-protein] reductase (NADH) (n-C18:1) (EC 1.3.1.9), encoded by WP_012013832.1.
- Acyl carrier protein + ATP + Hexadecanoate (n-C16:0) → AMP + Palmitoyl-ACP (n-C16:0ACP) + Diphosphate in the cytosol. Acyl-[acyl-carrier-protein] synthetase  (n-C16:0) (EC 6.2.1.20), encoded by WP_011904567.1 or WP_012013639.1.
- Acyl carrier protein + ATP + Hexadecenoate (n-C16:1) → AMP + Cis-hexadec-9-enoyl-[acyl-carrier protein] (n-C16:1) + Diphosphate in the cytosol. Acyl-[acyl-carrier-protein] synthetase  (n-C16:1), encoded by WP_011904567.1 or WP_012013639.1.
- Acyl carrier protein + ATP + Octadecenoate (n-C18:1) → AMP + Cis-octadec-11-enoyl-[acyl-carrier protein] (n-C18:1) + Diphosphate in the cytosol. Acyl-[acyl-carrier-protein] synthetase  (n-C18:1), encoded by WP_011904567.1 or WP_012013639.1.
- Acyl carrier protein + ATP + Octadecanoate (n-C18:0) → AMP + Octadecanoyl-ACP (n-C18:0ACP) + Diphosphate in the cytosol. Acyl-[acyl-carrier-protein] synthetase  (n-C18:0) (EC 6.2.1.20), encoded by WP_011904567.1 or WP_012013639.1.
- Acyl carrier protein + ATP + Dodecanoate (n-C12:0) → AMP + Dodecanoyl-ACP (n-C12:0ACP) + Diphosphate in the cytosol. Acyl-[acyl-carrier-protein] synthetase  (n-C12:0) (EC 6.2.1.), encoded by WP_011904567.1 or WP_012013639.1.
- Acyl carrier protein + ATP + Decanoate (n-C10:0) → AMP + Decanoyl-ACP (n-C10:0ACP) + Diphosphate in the cytosol. Acyl-[acyl-carrier-protein] synthetase  (n-C10:0) (EC 6.2.1.20), encoded by WP_011904567.1 or WP_012013639.1.
- Acyl carrier protein + ATP + Octanoate (n-C8:0) → AMP + Octanoyl-ACP (n-C8:0ACP) + Diphosphate in the cytosol. Acyl-[acyl-carrier-protein] synthetase  (n-C8:0) (EC 6.2.1.), encoded by WP_011904567.1 or WP_012013639.1.
- Trans-Dec-2-enoyl-[acyl-carrier protein] ⇌ Cis-dec-3-enoyl-[acyl-carrier protein] (n-C10:1) in the cytosol. Trans-2-decenoyl-ACP isomerase, encoded by WP_012014019.1.
- Cis-dec-3-enoyl-[acyl-carrier protein] (n-C10:1) + H+ + Malonyl-[acyl-carrier protein] → 3-oxo-cis-dodec-5-enoyl-[acyl-carrier protein] + Acyl carrier protein + CO2 in the cytosol. 3-oxoacyl-[acyl-carrier-protein] synthase (n-C12:1) (EC 2.3.1.41), encoded by WP_012013727.1 or WP_018832569.1 or WP_026274866.1.
- 3-oxo-cis-dodec-5-enoyl-[acyl-carrier protein] + H+ + NADPH → (R)-3-hydroxy-cis-dodec-5-enoyl-[acyl-carrier protein] + NADP+ in the cytosol. 3-oxoacyl-[acyl-carrier-protein] reductase (n-C12:1) (EC 1.1.1.100), encoded by WP_011904046.1 or WP_011906075.1 or WP_012013827.1 or WP_012014021.1 or WP_026275129.1.
- (R)-3-hydroxy-cis-dodec-5-enoyl-[acyl-carrier protein] → H2O + Trans-3-cis-5-dodecenoyl-[acyl-carrier protein] in the cytosol. 3-hydroxyacyl-[acyl-carrier-protein] dehydratase (n-C12:1) (EC 4.2.1.61), encoded by WP_012014019.1.
- H+ + NADH + Trans-3-cis-5-dodecenoyl-[acyl-carrier protein] → Cis-dodec-5-enoyl-[acyl-carrier protein] (n-C12:1) + NAD+ in the cytosol. Enoyl-[acyl-carrier-protein] reductase (NADH) (n-C12:1) (EC 1.3.1.9), encoded by WP_012013832.1.
- Cis-dodec-5-enoyl-[acyl-carrier protein] (n-C12:1) + H+ + Malonyl-[acyl-carrier protein] → 3-oxo-cis-myristol-7-eoyl-[acyl-carrier protein] + Acyl carrier protein + CO2 in the cytosol. 3-oxoacyl-[acyl-carrier-protein] synthase (n-C14:1) (EC 2.3.1.41), encoded by WP_012013727.1 or WP_018832569.1 or WP_026274866.1.
- 3-oxo-cis-myristol-7-eoyl-[acyl-carrier protein] + H+ + NADPH → (R)-3-hydroxy-cis-myristol-7-eoyl-[acyl-carrier protein] + NADP+ in the cytosol. 3-oxoacyl-[acyl-carrier-protein] reductase (n-C14:1) (EC 1.1.1.100), encoded by WP_011904046.1 or WP_011906075.1 or WP_012013827.1 or WP_012014021.1 or WP_026275129.1.
- (R)-3-hydroxy-cis-myristol-7-eoyl-[acyl-carrier protein] → H2O + Trans-3-cis-7-myristoleoyl-[acyl-carrier protein] in the cytosol. 3-hydroxyacyl-[acyl-carrier-protein] dehydratase (n-C14:1) (EC 4.2.1.61), encoded by WP_012014019.1.
- H+ + NADH + Trans-3-cis-7-myristoleoyl-[acyl-carrier protein] → NAD+ + Cis-tetradec-7-enoyl-[acyl-carrier protein] (n-C14:1) in the cytosol. Enoyl-[acyl-carrier-protein] reductase (NADH) (n-C14:1) (EC 1.3.1.9), encoded by WP_012013832.1.
- 2 D-Alanine + ATP ⇌ ADP + D-Alanyl-D-alanine + H+ + Phosphate in the cytosol. D-alanine-D-alanine ligase (reversible) (EC 6.3.2.4), encoded by WP_011905174.1 or WP_012015776.1.
- D-Alanyl-D-alanine + ATP + UDP-N-acetylmuramoyl-L-alanyl-D-gamma-glutamyl-meso-2,6-diaminopimelate → ADP + H+ + Phosphate + UDP-N-acetylmuramoyl-L-alanyl-D-glutamyl-meso-2,6-diaminopimeloyl-D-alanyl-D-alanine in the cytosol. UDP-N-acetylmuramoyl-L-alanyl-D-glutamyl-meso-2,6-diaminopimeloyl-D-alanyl-D-alanine synthetase (EC 6.3.2.10), encoded by WP_012014427.1.
- Undecaprenyl phosphate + UDP-N-acetylmuramoyl-L-alanyl-D-glutamyl-meso-2,6-diaminopimeloyl-D-alanyl-D-alanine → Undecaprenyl-diphospho-N-acetylmuramoyl-L-alanyl-D-glutamyl-meso-2,6-diaminopimeloyl-D-alanyl-D-alanine + UMP in the cytosol. Phospho-N-acetylmuramoyl-pentapeptide-transferase (meso-2,6-diaminopimelate) (EC 2.7.8.13), encoded by WP_012014426.1.
- UDP-N-acetyl-D-glucosamine + Undecaprenyl-diphospho-N-acetylmuramoyl-L-alanyl-D-glutamyl-meso-2,6-diaminopimeloyl-D-alanyl-D-alanine → H+ + Undecaprenyl-diphospho-N-acetylmuramoyl-(N-acetylglucosamine)-L-ala-D-glu-meso-2,6-diaminopimeloyl-D-ala-D-ala + UDP in the cytosol. UDP-N-acetylglucosamine-N-acetylmuramyl-(pentapeptide)pyrophosphoryl-undecaprenol N-acetylglucosamine transferase (EC 2.4.1.227), encoded by WP_011904159.1 or WP_012014424.1.
- Undecaprenyl-diphospho-N-acetylmuramoyl-(N-acetylglucosamine)-L-ala-D-glu-meso-2,6-diaminopimeloyl-D-ala-D-ala [cytosol] ⇌ Undecaprenyl-diphospho-N-acetylmuramoyl-(N-acetylglucosamine)-L-ala-D-glu-meso-2,6-diaminopimeloyl-D-ala-D-ala [extracellular space]. PBP substrate translocator, encoded by WP_026274698.1.
- Two linked disacharide pentapeptide murein units (uncrosslinked, middle of chain) + Undecaprenyl-diphospho-N-acetylmuramoyl-(N-acetylglucosamine)-L-ala-D-glu-meso-2,6-diaminopimeloyl-D-ala-D-ala → H+ + Three linked disacharide pentapeptide murein units (uncrosslinked, middle of chain) + Undecaprenyl diphosphate in the extracellular space. Murein polymerizing transglycosylase 2 (three linked units), encoded by WP_012014754.1.
- Three linked disacharide pentapeptide murein units (uncrosslinked, middle of chain) → 2 D-Alanine + Three disacharide linked murein units (pentapeptide crosslinked tetrapeptide (A2pm->D-ala) tetrapeptide corsslinked tetrapeptide (A2pm->D-ala)) (middle of chain) in the extracellular space. Murein crosslinking transpeptidase 1A:(A2pm->D-ala) (periplasm), encoded by WP_012014754.1.
- 2 Undecaprenyl-diphospho-N-acetylmuramoyl-(N-acetylglucosamine)-L-ala-D-glu-meso-2,6-diaminopimeloyl-D-ala-D-ala → 2 H+ + Two linked disacharide pentapeptide murein units (uncrosslinked, middle of chain) + 2 Undecaprenyl diphosphate in the extracellular space. Murein polymerizing transglycosylase, encoded by WP_012014754.1.
- Two linked disacharide pentapeptide murein units (uncrosslinked, middle of chain) → D-Alanine + Two disacharide linked murein units, pentapeptide crosslinked tetrapeptide (A2pm->D-ala) (middle of chain) in the extracellular space. Murein crosslinking transpeptidase 1A:(A2pm->D-ala) (periplasm), encoded by WP_012014754.1.
- Two linked disacharide pentapeptide murein units (uncrosslinked, middle of chain) → D-Alanyl-D-alanine + Two disacharide linked murein units, pentapeptide corsslinked tripeptide (A2pm->A2pm) (middle of chain) in the extracellular space. Murein crosslinking transpeptidase 1B:(A2pm->A2pm) (periplasm), encoded by WP_012014754.1.
- Ethanolamine → Acetaldehyde + Ammonium in the cytosol. Ethanolamine ammonia-lyase (EC 4.3.1.7), no gene assigned.
- ATP [cytosol] + CoA [cytosol] + Decanoate (n-C10:0) [periplasm] + H+ [periplasm] → AMP [cytosol] + Decanoyl-CoA (n-C10:0CoA) [cytosol] + H+ [cytosol] + Diphosphate [cytosol]. Fatty-acid-CoA ligase (decanoate transport via vectoral Co-A coupling), encoded by WP_011905963.1 or WP_012013724.1 or WP_012013866.1 or WP_012013885.1 or WP_012014156.1 or WP_043535669.1.
- Decanoyl-CoA (n-C10:0CoA) + H2O → CoA + Decanoate (n-C10:0) + H+ in the cytosol. Fatty-acid-CoA thioesterase (decanoate) (EC 3.1.2.2), encoded by WP_012014370.1.
- ATP [cytosol] + CoA [cytosol] + Dodecanoate (n-C12:0) [periplasm] + H+ [periplasm] → AMP [cytosol] + Dodecanoyl-CoA (n-C12:0CoA) [cytosol] + H+ [cytosol] + Diphosphate [cytosol]. Fatty-acid-CoA ligase (dodecanoate transport via vectoral Co-A coupling), encoded by WP_011905963.1 or WP_012013724.1 or WP_012013866.1 or WP_012013885.1 or WP_012014156.1 or WP_043535669.1.
- Dodecanoyl-CoA (n-C12:0CoA) + H2O → CoA + Dodecanoate (n-C12:0) + H+ in the cytosol. Fatty-acid-CoA thioesterase (dodecanoate) (EC 3.1.2.2), encoded by WP_012014370.1.
- ATP [cytosol] + CoA [cytosol] + H+ [periplasm] + Tetradecanoate (n-C14:0) [periplasm] → AMP [cytosol] + H+ [cytosol] + Diphosphate [cytosol] + Tetradecanoyl-CoA (n-C14:0CoA) [cytosol]. Fatty-acid-CoA ligase (tetradecanoate transport via vectoral Co-A coupling), encoded by WP_011905963.1 or WP_012013724.1 or WP_012013866.1 or WP_012013885.1 or WP_012014156.1 or WP_043535669.1.
- H2O + Tetradecanoyl-CoA (n-C14:0CoA) → CoA + H+ + Tetradecanoate (n-C14:0) in the cytosol. Fatty-acid-CoA thioesterase (tetradecanoate) (EC 3.1.2.2), encoded by WP_011904847.1 or WP_012014370.1.
- ATP [cytosol] + CoA [cytosol] + H+ [periplasm] + Tetradecenoate (n-C14:1) [periplasm] → AMP [cytosol] + H+ [cytosol] + Diphosphate [cytosol] + Tetradecenoyl-CoA (n-C14:1CoA) [cytosol]. Fatty-acid-CoA ligase (tetradecenoate transport via vectoral Co-A coupling), encoded by WP_011905963.1 or WP_012013866.1 or WP_012013885.1 or WP_043535669.1.
- H2O + Tetradecenoyl-CoA (n-C14:1CoA) → CoA + H+ + Tetradecenoate (n-C14:1) in the cytosol. Fatty-acid-CoA thioesterase (tetradecenoate), encoded by WP_012014370.1.
- ATP [cytosol] + CoA [cytosol] + H+ [periplasm] + Hexadecanoate (n-C16:0) [periplasm] → AMP [cytosol] + H+ [cytosol] + Palmitoyl-CoA (n-C16:0CoA) [cytosol] + Diphosphate [cytosol]. Fatty-acid-CoA ligase (hexadecanoate transport via vectoral Co-A coupling), encoded by WP_011905963.1 or WP_012013724.1 or WP_012013866.1 or WP_012013885.1 or WP_012014156.1 or WP_043535669.1.
- H2O + Palmitoyl-CoA (n-C16:0CoA) → CoA + H+ + Hexadecanoate (n-C16:0) in the cytosol. Fatty-acid-CoA thioesterase (hexadecanoate) (EC 3.1.2.22), encoded by WP_011904847.1 or WP_012014370.1.
- ATP [cytosol] + CoA [cytosol] + H+ [periplasm] + Hexadecenoate (n-C16:1) [periplasm] → AMP [cytosol] + H+ [cytosol] + Hexadecenoyl-CoA (n-C16:1CoA) [cytosol] + Diphosphate [cytosol]. Fatty-acid-CoA ligase (hexadecenoate transport via vectoral Co-A coupling), encoded by WP_011905963.1 or WP_012013866.1 or WP_012013885.1 or WP_043535669.1.
- H2O + Hexadecenoyl-CoA (n-C16:1CoA) → CoA + H+ + Hexadecenoate (n-C16:1) in the cytosol. Fatty-acid-CoA thioesterase (hexadecenoate), encoded by WP_011904847.1 or WP_012014370.1.
- ATP [cytosol] + CoA [cytosol] + H+ [periplasm] + Octadecanoate (n-C18:0) [periplasm] → AMP [cytosol] + H+ [cytosol] + Diphosphate [cytosol] + Stearoyl-CoA (n-C18:0CoA) [cytosol]. Fatty-acid-CoA ligase (octadecanoate transport via vectoral Co-A coupling), encoded by WP_011905963.1 or WP_012013866.1 or WP_012013885.1 or WP_043535669.1.
- H2O + Stearoyl-CoA (n-C18:0CoA) → CoA + H+ + Octadecanoate (n-C18:0) in the cytosol. Fatty-acid-CoA thioesterase (octadecanoate) (EC 3.1.2.2), encoded by WP_012014370.1.
- ATP [cytosol] + CoA [cytosol] + H+ [periplasm] + Octadecenoate (n-C18:1) [periplasm] → AMP [cytosol] + H+ [cytosol] + Octadecenoyl-CoA (n-C18:1CoA) [cytosol] + Diphosphate [cytosol]. Fatty-acid-CoA ligase (octadecenoate transport via vectoral Co-A coupling), encoded by WP_011905963.1 or WP_012013866.1 or WP_012013885.1 or WP_043535669.1.
- H2O + Octadecenoyl-CoA (n-C18:1CoA) → CoA + H+ + Octadecenoate (n-C18:1) in the cytosol. Fatty-acid-CoA thioesterase (octadecenoate), encoded by WP_012014370.1.
- ATP [cytosol] + CoA [cytosol] + H+ [periplasm] + Hexanoate (n-C6:0) [periplasm] → AMP [cytosol] + H+ [cytosol] + Hexanoyl-CoA (n-C6:0CoA) [cytosol] + Diphosphate [cytosol]. Fatty-acid-CoA ligase (hexanoate transport via vectoral Co-A coupling), encoded by WP_011905963.1 or WP_012013724.1 or WP_012013866.1 or WP_012013885.1 or WP_012014156.1 or WP_043535669.1.
- H2O + Hexanoyl-CoA (n-C6:0CoA) → CoA + H+ + Hexanoate (n-C6:0) in the cytosol. Fatty-acid-CoA thioesterase (hexanoate), encoded by WP_012014370.1.
- ATP [cytosol] + CoA [cytosol] + H+ [periplasm] + Octanoate (n-C8:0) [periplasm] → AMP [cytosol] + H+ [cytosol] + Octanoyl-CoA (n-C8:0CoA) [cytosol] + Diphosphate [cytosol]. Fatty-acid-CoA ligase (octanoate transport via vectoral Co-A coupling), encoded by WP_011905963.1 or WP_012013724.1 or WP_012013866.1 or WP_012013885.1 or WP_012014156.1 or WP_043535669.1.
- H2O + Octanoyl-CoA (n-C8:0CoA) → CoA + H+ + Octanoate (n-C8:0) in the cytosol. Fatty-acid-CoA thioesterase (octanoate), encoded by WP_012014370.1.
- Acetyl-CoA + D-Glucosamine 1-phosphate → N-Acetyl-D-glucosamine 1-phosphate + CoA + H+ in the cytosol. Glucosamine-1-phosphate N-acetyltransferase (EC 2.3.1.157), encoded by WP_011904699.1.
- N-Acetyl-D-glucosamine 1-phosphate + H+ + UTP → Diphosphate + UDP-N-acetyl-D-glucosamine in the cytosol. UDP-N-acetylglucosamine diphosphorylase (EC 2.7.7.23), encoded by WP_011904699.1.
- Phosphoenolpyruvate + UDP-N-acetyl-D-glucosamine → Phosphate + UDP-N-acetyl-3-O-(1-carboxyvinyl)-D-glucosamine in the cytosol. UDP-N-acetylglucosamine 1-carboxyvinyltransferase (EC 2.5.1.7), encoded by WP_018830609.1 or WP_026275110.1.
- H+ + NADPH + UDP-N-acetyl-3-O-(1-carboxyvinyl)-D-glucosamine → NADP+ + UDP-N-acetylmuramate in the cytosol. UDP-N-acetylenolpyruvoylglucosamine reductase (EC 1.3.1.98), encoded by WP_028680532.1.
- L-Alanine + ATP + UDP-N-acetylmuramate → ADP + H+ + Phosphate + UDP-N-acetylmuramoyl-L-alanine in the cytosol. UDP-N-acetylmuramoyl-L-alanine synthetase (EC 6.3.2.8), encoded by WP_012014423.1.
- ATP + D-Glutamate + UDP-N-acetylmuramoyl-L-alanine → ADP + H+ + Phosphate + UDP-N-acetylmuramoyl-L-alanyl-D-glutamate in the cytosol. UDP-N-acetylmuramoyl-L-alanyl-D-glutamate synthetase (EC 6.3.2.9), encoded by WP_012014220.1.
- Meso-2,6-Diaminoheptanedioate + ATP + UDP-N-acetylmuramoyl-L-alanyl-D-glutamate → ADP + H+ + Phosphate + UDP-N-acetylmuramoyl-L-alanyl-D-gamma-glutamyl-meso-2,6-diaminopimelate in the cytosol. UDP-N-acetylmuramoyl-L-alanyl-D-glutamyl-meso-2,6-diaminopimelate synthetase (EC 6.3.2.13), encoded by WP_012014433.1 or WP_043535426.1.
- CTP + D-Glucose 1-phosphate + H+ ⇌ Diphosphate + CDP-glucose in the cytosol. Alpha-D-glucose cytidylyltransferase (EC 2.7.7.33), no gene assigned.
- CDP-glucose → H2O + CDP-4-dehydro-6-deoxy-D-glucose in the cytosol. CDP glucose 4 6 dehydratase (EC 4.2.1.45), no gene assigned.
- H+ + NADH + CDP-4-dehydro-6-deoxy-D-glucose → H2O + NAD+ + CDP-4-dehydro-3-6-dideoxy-D-glucose in the cytosol. CDP 4 dehydro 6 deoxyglucose reductase, no gene assigned.
- H+ + NADH + CDP-4-dehydro-3-6-dideoxy-D-glucose → NAD+ + CDP-abequose in the cytosol. CDP abequose synthase, no gene assigned.
- DTTP + D-Glucose 1-phosphate + H+ → DTDPglucose + Diphosphate in the cytosol. Glucose-1-phosphate thymidylyltransferase (EC 2.7.7.24), encoded by WP_011904350.1 or WP_011906110.1.
- DTDPglucose → DTDP-4-dehydro-6-deoxy-D-glucose + H2O in the cytosol. DTDPglucose 4,6-dehydratase (EC 4.2.1.46), encoded by WP_011903963.1 or WP_011904351.1 or WP_011906103.1 or WP_012013477.1.
- DTDP-4-dehydro-6-deoxy-D-glucose → DTDP-4-dehydro-6-deoxy-L-mannose in the cytosol. DTDP-4-dehydrorhamnose 3,5-epimerase (EC 5.1.3.13), encoded by WP_011906098.1.
- DTDP-4-dehydro-6-deoxy-L-mannose + H+ + NADPH → DTDP-L-rhamnose + NADP+ in the cytosol. DTDP-4-dehydrorhamnose reductase (EC 1.1.1.133), encoded by WP_011905079.1.
- D-Glucose 1-phosphate + H+ + UTP → Diphosphate + UDPglucose in the cytosol. UTP-glucose-1-phosphate uridylyltransferase (irreversible) (EC 2.7.7.9), encoded by WP_011904656.1.
- H2O + 2 NAD+ + UDPglucose → 3 H+ + 2 NADH + UDP-D-glucuronate in the cytosol. UDPglucose 6-dehydrogenase (EC 1.1.1.22), encoded by WP_011904844.1 or WP_011905588.1.
- D-Fructose 6-phosphate + L-Glutamine → D-Glucosamine 6-phosphate + L-Glutamate in the cytosol. Glutamine-fructose-6-phosphate transaminase (EC 2.6.1.16), encoded by WP_012014913.1 or WP_012015065.1.
- D-Glucosamine 1-phosphate ⇌ D-Glucosamine 6-phosphate in the cytosol. Phosphoglucosamine mutase (EC 5.4.2.10), no gene assigned.
- GDP + H+ + D-Mannose 1-phosphate → GDP-D-mannose + Phosphate in the cytosol. Mannose-1-phosphate guanylyltransferase (GDP) (EC 2.7.7.22), encoded by WP_011904851.1 or WP_012013728.1 or WP_012014500.1.
- GDP-D-mannose + H2O → GDP + H+ + D-Mannose in the cytosol. GDP-mannose mannosyl hydrolase, no gene assigned.
- H2O + 1D-myo-Inositol 1-phosphate → Myo-Inositol + Phosphate in the cytosol. Myo-inositol 1-phosphatase (EC 3.1.3.25), encoded by WP_011904288.1 or WP_011905374.1 or WP_012014926.1 or WP_012015582.1.
- Acetyl-CoA + Undecaprenyl diphosphate galactose-rhamnose-mannose-abequose → CoA + Undecaprenyl diphosphate galactose-rhamnose-mannose-abequose-acetyl in the cytosol. O-antigen Acetyl-Transferase, no gene assigned.
- H2O + Undecaprenyl diphosphate → H+ + Phosphate + Undecaprenyl phosphate in the cytosol. Undecaprenyl-diphosphatase, encoded by WP_011906045.1.

Genes: WP_012014019.1, WP_011904046.1, WP_011906075.1, WP_012013827.1, WP_012014021.1, WP_026275129.1, WP_012013727.1, WP_012014589.1, WP_018832569.1, WP_026274866.1, WP_011904567.1, WP_012013639.1, WP_011905174.1, WP_012015776.1, WP_012013832.1, WP_012014370.1, WP_011904847.1, WP_011905963.1, WP_012013724.1, WP_012013866.1, WP_012013885.1, WP_012014156.1, WP_043535669.1, WP_011904699.1, WP_011904350.1, WP_011906110.1, WP_011904656.1, WP_012014913.1, WP_012015065.1, WP_011904851.1, WP_012013728.1, WP_012014500.1, WP_012014754.1, WP_011904288.1, WP_011905374.1, WP_012014926.1, WP_012015582.1, WP_012014426.1, WP_011906098.1, WP_011905079.1, WP_011903963.1, WP_011904351.1, WP_011906103.1, WP_012013477.1, WP_012014433.1, WP_043535426.1, WP_026274698.1, WP_018830609.1, WP_026275110.1, WP_011904159.1, WP_012014424.1, WP_012014220.1, WP_012014423.1, WP_028680532.1, WP_011906045.1, WP_011904844.1, WP_011905588.1, WP_012014427.1